Organism: Streptomyces showdoensis. Proteins placed by automatic annotation (unreviewed entries).

Member: glycine hydroxymethyltransferase (EC 2.1.2.1). Genes: glyA (VO63_34530, A0A2P2GD03), glyA (VO63_19550, A0A2P2GMV4), glyA (VO63_00110, A0A2P2GW04)
  (6R)-5,10-methylene-5,6,7,8-tetrahydrofolate + glycine + H2O = (6S)-5,6,7,8-tetrahydrofolate + L-serine [RHEA:15481]
Member: methylenetetrahydrofolate reductase (NADH) (EC 1.5.1.54); methylenetetrahydrofolate reductase [NAD(P)H] (EC 1.5.1.20). Genes: VO63_18710 (A0A2P2GLL2), VO63_05855 (A0A2P2GSZ6)
  (6S)-5-methyl-5,6,7,8-tetrahydrofolate + NAD(+) = (6R)-5,10-methylene-5,6,7,8-tetrahydrofolate + NADH + H(+) [RHEA:19821]
Member: methylenetetrahydrofolate dehydrogenase (NADP(+)) (EC 1.5.1.5); methenyltetrahydrofolate cyclohydrolase (EC 3.5.4.9). Genes: folD (VO63_03880, A0A2P2GUU8)
  (6R)-5,10-methylene-5,6,7,8-tetrahydrofolate + NADP(+) = (6R)-5,10-methenyltetrahydrofolate + NADPH [RHEA:22812]
  (6R)-5,10-methenyltetrahydrofolate + H2O = (6R)-10-formyltetrahydrofolate + H(+) [RHEA:23700]
Member: methenyltetrahydrofolate cyclohydrolase (EC 3.5.4.9); methylenetetrahydrofolate dehydrogenase (NADP(+)) (EC 1.5.1.5). Genes: folD (VO63_36520, A0A2P2GC61)
  (6R)-5,10-methenyltetrahydrofolate + H2O = (6R)-10-formyltetrahydrofolate + H(+) [RHEA:23700]
  (6R)-5,10-methylene-5,6,7,8-tetrahydrofolate + NADP(+) = (6R)-5,10-methenyltetrahydrofolate + NADPH [RHEA:22812]

Pathway: tetrahydrofolate interconversion (one-carbon metabolism) in Streptomyces showdoensis.
